A KEGG organism pathway
Organism: Anaerolinea thermophila (Prokaryotes > Bacteria > Chloroflexota > Anaerolinea)
Derived from the reference map by orthology, which does not show that the pathway is active here.

[Reactions]
* 1-Hydroxymethylnaphthalene => 1-Naphthaldehyde. 1-Hydroxymethylnaphthalene + NAD+ <=> 1-Naphthaldehyde + NADH + H+ (R06917, EC 1.1.1.1). Catalysed by alcohol dehydrogenase, propanol-preferring: adh (ANT_18810).
* (2-Naphthyl)methanol => 2-Naphthaldehyde. (2-Naphthyl)methanol + NAD+ <=> 2-Naphthaldehyde + NADH + H+ (R06927, EC 1.1.1.1). Catalysed by alcohol dehydrogenase, propanol-preferring: adh.

Name of this pathway: Naphthalene degradation - Anaerolinea thermophila
KEGG pathway atm00626
Class: Metabolism > Xenobiotics biodegradation and metabolism
